Biotin metabolism - Fischerella sp. NIES-3754
KEGG pathway fis00780
Organism: Fischerella sp. NIES-3754 (Prokaryotes > Bacteria > Cyanobacteriota > Fischerella)
Derived from the reference map by orthology, which does not show that the pathway is active here.
Class: Metabolism > Metabolism of cofactors and vitamins

Biotin (vitamin H or vitamin B7) is the essential cofactor of biotin-dependent carboxylases, such as pyruvate carboxylase and acetyl-CoA carboxylase. Mammals cannot synthesize biotin, while in bacteria, fungi, and plants it is synthesized from pimelate thioester through different pathways. In E. coli and many organisms, pimelate thioester is derived from malonyl-ACP. The pathway starts with the methylation to malonyl-ACP methyl ester, followed by the fatty acid chain elongation cycle to form pimeloyl-ACP methyl ester, which is then demethylated to form pimeloyl-ACP. Pimeloyl-ACP is converted to biotin through the final four steps in the biotin bicyclic ring assembly, which are conserved among biotin-producing organisms. In B. subtilis, biotin is derived from pimeloyl-ACP formed by oxidative cleavage of long-chain acyl-ACPs. Some bacteria synthesize biotin from pimeloyl-CoA derived from pimelate. Biotin is covalently attached to biotin-dependent carboxylase by biotin protein ligase, also known as holocarboxylase synthase in mammals, to form an active holocarboxylase. After degradation of the biotinylated carboxylase into biocytin, it is further degraded by biotinidase to release free biotin, which is recycled in holocarboxylase synthesis. Biotin is catabolized by beta-oxidation of the valeric acid side chain or oxidation of sulfur in the heterocyclic ring.

## Biotin biosynthesis, BioU pathway, pimeloyl-ACP/CoA => biotin (module M00950, complete in this genome)
1) Pimeloyl-[acyl-carrier protein] => 8-Amino-7-oxononanoate. Pimeloyl-[acyl-carrier protein] + L-Alanine <=> 8-Amino-7-oxononanoate + Acyl-carrier protein + CO2 (R10124, EC 2.3.1.47). Catalysed by 8-amino-7-oxononanoate synthase: FIS3754_12990.
2) New starting compound: Pimeloyl-CoA => 8-Amino-7-oxononanoate. Pimeloyl-CoA + L-Alanine <=> 8-Amino-7-oxononanoate + CoA + CO2 (R03210, EC 2.3.1.47). Catalysed by 8-amino-7-oxononanoate synthase: FIS3754_12990.
3) 8-Amino-7-oxononanoate => 8-Amino-7-(carboxyamino)nonanoate. 8-Amino-7-oxononanoate + Protein lysine + CO2 <=> 8-Amino-7-(carboxyamino)nonanoate + [Protein]-(S)-2-amino-6-oxohexanoate (R12935, EC 2.6.1.121). Catalysed by 8-amino-7-oxononanoate carboxylating dehydrogenase: FIS3754_36280.
4) 8-Amino-7-(carboxyamino)nonanoate => Dethiobiotin. 8-Amino-7-(carboxyamino)nonanoate + ATP <=> Dethiobiotin + ADP + Orthophosphate (R12934, EC 6.3.3.3). Catalysed by dethiobiotin synthetase: FIS3754_39190.
5) Dethiobiotin => Biotin. Dethiobiotin + Sulfur donor + 2 S-Adenosyl-L-methionine + 2 e- + 2 H+ <=> Biotin + 2 L-Methionine + 2 5'-Deoxyadenosine (R01078, EC 2.8.1.6). Catalysed by biotin synthase: FIS3754_29690.

## Pimeloyl-ACP biosynthesis, BioC-BioH pathway, malonyl-ACP => pimeloyl-ACP (module M00572, partly present)
1) Malonyl-[acyl-carrier protein] => Malonyl-[acp] methyl ester. Reaction R09543. No gene is listed for this step.
2) Malonyl-[acp] methyl ester => 3-Ketoglutaryl-[acp] methyl ester. Malonyl-[acp] methyl ester + Malonyl-[acyl-carrier protein] <=> 3-Ketoglutaryl-[acp] methyl ester + CO2 + Acyl-carrier protein (R10115, EC 2.3.1.179). Catalysed by 3-oxoacyl-[acyl-carrier-protein] synthase II: FIS3754_04820, FIS3754_47660.
3) 3-Ketoglutaryl-[acp] methyl ester => 3-Hydroxyglutaryl-[acp] methyl ester. 3-Ketoglutaryl-[acp] methyl ester + NADPH + H+ <=> 3-Hydroxyglutaryl-[acp] methyl ester + NADP+ (R10116, EC 1.1.1.100). Catalysed by 3-oxoacyl-[acyl-carrier protein] reductase: FIS3754_13900.
4) 3-Hydroxyglutaryl-[acp] methyl ester => Enoylglutaryl-[acp] methyl ester. 3-Hydroxyglutaryl-[acp] methyl ester <=> Enoylglutaryl-[acp] methyl ester + H2O (R10117, EC 4.2.1.59). Catalysed by 3-hydroxyacyl-[acyl-carrier-protein] dehydratase: FIS3754_38080.
5) Enoylglutaryl-[acp] methyl ester => Glutaryl-[acp] methyl ester. Enoylglutaryl-[acp] methyl ester + NADPH + H+ <=> Glutaryl-[acp] methyl ester + NADP+ (R10118, EC 1.3.1.10). Catalysed by enoyl-[acyl-carrier protein] reductase I: FIS3754_47780.
6) Glutaryl-[acp] methyl ester => 3-Ketopimeloyl-[acp] methyl ester. Glutaryl-[acp] methyl ester + Malonyl-[acyl-carrier protein] <=> 3-Ketopimeloyl-[acp] methyl ester + CO2 + Acyl-carrier protein (R10119, EC 2.3.1.179). Catalysed by 3-oxoacyl-[acyl-carrier-protein] synthase II: FIS3754_04820, FIS3754_47660.
7) 3-Ketopimeloyl-[acp] methyl ester => 3-Hydroxypimeloyl-[acp] methyl ester. 3-Ketopimeloyl-[acp] methyl ester + NADPH + H+ <=> 3-Hydroxypimeloyl-[acp] methyl ester + NADP+ (R10120, EC 1.1.1.100). Catalysed by 3-oxoacyl-[acyl-carrier protein] reductase: FIS3754_13900.
8) 3-Hydroxypimeloyl-[acp] methyl ester => Enoylpimeloyl-[acp] methyl ester. 3-Hydroxypimeloyl-[acp] methyl ester <=> Enoylpimeloyl-[acp] methyl ester + H2O (R10121, EC 4.2.1.59). Catalysed by 3-hydroxyacyl-[acyl-carrier-protein] dehydratase: FIS3754_38080.
9) Enoylpimeloyl-[acp] methyl ester => Pimeloyl-[acyl-carrier protein] methyl ester. Enoylpimeloyl-[acp] methyl ester + NADPH + H+ <=> Pimeloyl-[acyl-carrier protein] methyl ester + NADP+ (R10122, EC 1.3.1.10). Catalysed by enoyl-[acyl-carrier protein] reductase I: FIS3754_47780.
10) Pimeloyl-[acyl-carrier protein] methyl ester => Pimeloyl-[acyl-carrier protein]. Reaction R09725. No gene is listed for this step.

## Further reactions
- 7,8-Diaminononanoate => Dethiobiotin. ATP + 7,8-Diaminononanoate + CO2 <=> ADP + Orthophosphate + Dethiobiotin (R03182, EC 6.3.3.3). Catalysed by dethiobiotin synthetase: FIS3754_39190.
- Biotin => Biotinyl-5'-AMP. ATP + Biotin <=> Diphosphate + Biotinyl-5'-AMP (R01074, EC 6.3.4.15). Catalysed by BirA family transcriptional regulator, biotin operon repressor / biotin---[acetyl-CoA-carboxylase] ligase: FIS3754_40720.
- Biotinyl-5'-AMP => Holo-[carboxylase]. Biotinyl-5'-AMP + Apo-[carboxylase] <=> AMP + Holo-[carboxylase] (R05145, EC 6.3.4.15). Catalysed by BirA family transcriptional regulator, biotin operon repressor / biotin---[acetyl-CoA-carboxylase] ligase: FIS3754_40720.

## Modules complete in this genome
- Biotin biosynthesis, BioU pathway, pimeloyl-ACP/CoA => biotin (M00950)
